One subsystem of EMBL GEMs Tropicimonas sediminicola DSM 29339, a genome-scale metabolic model of Tropicimonas sediminicola DSM 29339: 3 reactions and 4 genes.
The model file names no subsystems; reactions are grouped by the subsystem or pathway that their identifiers have in BiGG, VMH, KEGG or MetaCyc, so a group may be only a fragment of its pathway.

- L-Alanine + H2O + NAD+ => H+ + NADH + Ammonium + Pyruvate in the cytosol. L-alanine dehydrogenase (EC 1.4.1.1), encoded by WP_089233905.1.
- N2-Acetyl-L-ornithine + L-Glutamate <=> N-Acetyl-L-glutamate + Ornithine in the cytosol. Ornithine transacetylase (EC 2.3.1.35), encoded by WP_089231915.1 or WP_089234703.1.
- ATP + CoA + 4-Hydroxyphenylacetate => AMP + Diphosphate + 4 Hydroxyphenylacetyl CoA C29H42N7O18P3S in the cytosol. Phenylacetate-CoA ligase (hydroxyphenylacetate) (EC 6.2.1.-), encoded by WP_089233228.1.

Genes: WP_089233905.1, WP_089231915.1, WP_089234703.1, WP_089233228.1

Subsystem: Amino Acid Metabolism